Heme O biosynthesis in Leptospira weilii str. UI 13098

Class: Porphyrin-containing compound metabolism. Proteins placed by automatic annotation (unreviewed entries).

Sub-pathway: heme O from protoheme
Step 1 of 1: heme o synthase (EC 2.5.1.141). Genes: cyoE (LEP1GSC108_1327, M6Q029)
  heme b + (2E,6E)-farnesyl diphosphate + H2O = Fe(II)-heme o + diphosphate [RHEA:28070]
